Ubiquinone biosynthesis in Sparassis crispa

Class: Cofactor biosynthesis. Proteins placed by automatic annotation (unreviewed entries).

Member: 2-methoxy-6-polyprenyl-1,4-benzoquinol methylase (EC 2.1.1.201). Genes: COQ5 (SCP_0502560, A0A401GM31)
  a 2-methoxy-6-(all-trans-polyprenyl)benzene-1,4-diol + S-adenosyl-L-methionine = a 5-methoxy-2-methyl-3-(all-trans-polyprenyl)benzene-1,4-diol + S-adenosyl-L-homocysteine + H(+) [RHEA:28286]
Member: 3-demethylubiquinol 3-O-methyltransferase (EC 2.1.1.64); polyprenyldihydroxybenzoate methyltransferase (EC 2.1.1.114). Genes: COQ3 (SCP_0903390, A0A401GW87)
  a 3-demethylubiquinol + S-adenosyl-L-methionine = a ubiquinol + S-adenosyl-L-homocysteine + H(+) [RHEA:44380]
  a 3-demethylubiquinone + S-adenosyl-L-methionine = a ubiquinone + S-adenosyl-L-homocysteine [RHEA:81215]
  a 3,4-dihydroxy-5-(all-trans-polyprenyl)benzoate + S-adenosyl-L-methionine = a 4-hydroxy-3-methoxy-5-(all-trans-polyprenyl)benzoate + S-adenosyl-L-homocysteine + H(+) [RHEA:44452]
Member: 4-hydroxybenzoate polyprenyltransferase (EC 2.5.1.39). Genes: SCP_0205300 (A0A401GAZ8), SCP_0601660 (A0A401GPP2)
  an all-trans-polyprenyl diphosphate + 4-hydroxybenzoate = a 4-hydroxy-3-(all-trans-polyprenyl)benzoate + diphosphate [RHEA:44504]
Member: 3-demethoxyubiquinol 3-hydroxylase (EC 1.14.99.60). Genes: COQ7 (SCP_0409820, A0A401GKA2)
  a 5-methoxy-2-methyl-3-(all-trans-polyprenyl)benzene-1,4-diol + AH2 + O2 = a 3-demethylubiquinol + A + H2O [RHEA:50908]
Member: 4-hydroxy-3-methoxy-5-polyprenylbenzoate decarboxylase (EC 4.1.1.130). Genes: COQ4 (SCP_1201750, A0A401H0N5)
  a 4-hydroxy-3-methoxy-5-(all-trans-polyprenyl)benzoate + H(+) = a 2-methoxy-6-(all-trans-polyprenyl)phenol + CO2 [RHEA:81179]
Member: 4-hydroxy-3-polyprenylbenzoate 5-hydroxylase (EC 1.14.15.45); 2-methoxy-6-polyprenylphenol 4-hydroxylase (EC 1.14.15.46). Genes: COQ6 (SCP_0901550, A0A401GVN9)
  a 4-hydroxy-3-(all-trans-polyprenyl)benzoate + 2 reduced [2Fe-2S]-[ferredoxin] + O2 + 2 H(+) = a 3,4-dihydroxy-5-(all-trans-polyprenyl)benzoate + 2 oxidized [2Fe-2S]-[ferredoxin] + H2O [RHEA:81195]
  a 2-methoxy-6-(all-trans-polyprenyl)phenol + 2 reduced [2Fe-2S]-[ferredoxin] + O2 + 2 H(+) = a 2-methoxy-6-(all-trans-polyprenyl)benzene-1,4-diol + 2 oxidized [2Fe-2S]-[ferredoxin] + H2O [RHEA:81183]
Other members. Genes: SCP_1202140 (A0A401H0Q5)
